A KEGG organism pathway
Organism: Vulpes lagopus (Arctic fox) (Eukaryotes > Animals > Mammals > Carnivora)
Derived from the reference map by orthology, which does not show that the pathway is active here.

Interactions and regulation (reference wiring, genes placed by orthology):
L-Glutamate activates GRM1 and GRIA1/GRIA2/GRIA3.
GRM1 activates GNAQ.
GNAQ activates PLCB3 group (PLCB3, PLCB2, PLCB1, PLCB4).
PLCB3 group activates Diacylglycerol and D-myo-Inositol 1,4,5-trisphosphate.
D-myo-Inositol 1,4,5-trisphosphate activates ITPR1/ITPR2/ITPR3.
Diacylglycerol activates PRKCA/PRKCB/PRKCG.
PRKCA/PRKCB/PRKCG has lost its interaction with TRPC3.
Calcium cation activates RYR1.
ATXN2/ATXN2L/ATXN3 activates ITPR1/ITPR2/ITPR3.
PDYN activates GRIN1 group (GRIN1, GRIN2A, GRIN2B, GRIN2C, GRIN2D, GRIN3A, GRIN3B).
OMA1 activates OPA1.
PRKCA/PRKCB/PRKCG inhibits TRPC3.
SPTBN2 inhibits GRM1.
ATXN3 indirectly inhibits the complex of PSMA6 group (PSMA6, PSMA2, PSMA4, PSMA7, PSMA8, PSMA5, PSMA1, PSMA3, PSMB6, PSMB7, PSMB3, PSMB2, PSMB5, PSMB1, PSMB4, 121473903 [PSMA6], 121500084 [PSMA6], 121495064 [PSMA2], 121472355 [PSMA1], 121477132 [PSMA1], 121478949 [PSMA1], 121481339 [PSMA1], 121482361 [PSMA1], 121482978 [PSMA1], 121484953 [PSMA1], 121487435 [PSMA1], 121487458 [PSMA1], 121494287 [PSMA1], 121495609 [PSMA1], 121489391 [PSMA3], 121493353 [PSMA3], 121474450 [PSMB6], 121492681 [PSMB6], 121494851 [PSMB3], 121490146 [PSMB2]) + PSMC2 group (PSMC2, PSMC1, PSMC4, PSMC6, PSMC3, PSMC5, PSMD2, PSMD1, PSMD3, PSMD9, PSMD12, PSMD11, PSMD6, PSMD7, PSMD13, PSMD4, PSMD14, PSMD8, ADRM1, SEM1, 121488865 [PSMC1], 121496205 [PSMC1], 121497986 [PSMC1], 121478103 [PSMC6], 121482678 [PSMD8], 121498566 [SHFM1]).
The complex of ERN1 + TRAF2 activates MAP3K5.
MAP3K5 activates MAPK8/MAPK10/MAPK9.
ATXN1L/ATXN1 inhibits KAT5.
The complex of KAT5 + RORA has lost its interaction with ITPR1, ATP2A3/ATP2A2/ATP2A1, TRPC3, SLC1A6 and GRM1.
AMBRA1 activates BECN1/BECN2 by phosphorylation.
ATXN3 has lost its interaction with BECN1/BECN2.
PUM2/PUM1 has lost its interaction with ATXN1L/ATXN1.
MTOR inhibits ULK1/ULK2 by phosphorylation.
PIK3C3 activates 1-Phosphatidyl-1D-myo-inositol 3-phosphate.
1-Phosphatidyl-1D-myo-inositol 3-phosphate activates WIPI1/WIPI2/121499726 [WIPI1_2].
ATG2A/ATG2B binds WIPI1/WIPI2/121499726 [WIPI1_2].
TBPL1/TBPL2/TBP has lost its interaction with XBP1 and MYOD1.
TBPL1/TBPL2/TBP inhibits RBPJL/RBPJ, SP1, GTF2B and NFYA.
RELN activates VLDLR.
VLDLR binds DAB1.
DAB1 activates PIK3CA group (PIK3CA, PIK3CB, PIK3CD, PIK3R2, PIK3R1, 121481416 [PIK3R1_2_3]).
PIK3CA group activates AKT2 group (AKT2, AKT3, AKT1, 121482375 [AKT]).

Genes:
PIK3C3 (121491613): phosphatidylinositol 3-kinase catalytic subunit type 3 isoform X1 [K00914; EC 2.7.1.137]
PIK3CA (121477352): phosphatidylinositol 4,5-bisphosphate 3-kinase catalytic subunit alpha isoform [K00922; EC 2.7.1.153]
PIK3CB (121478805): phosphatidylinositol 4,5-bisphosphate 3-kinase catalytic subunit beta isoform [K00922; EC 2.7.1.153]
PIK3CD (121499678): phosphatidylinositol 4,5-bisphosphate 3-kinase catalytic subunit delta isoform isoform X1 [K00922; EC 2.7.1.153]
121481416: phosphoinositide-3-kinase regulatory subunit alpha/beta/delta [K02649]
PIK3R2 (121494738): phosphatidylinositol 3-kinase regulatory subunit beta [K02649]
PIK3R1 (121496480): phosphatidylinositol 3-kinase regulatory subunit alpha isoform X1 [K02649]
PRKCA (121473288): protein kinase C alpha type isoform X1 [K02677; EC 2.7.11.13]
121472355: proteasome subunit alpha type-1-like [K02725; EC 3.4.25.1]
PSMA1 (121476475): proteasome subunit alpha type-1 [K02725; EC 3.4.25.1]
121477132: proteasome subunit alpha type-1-like [K02725; EC 3.4.25.1]
121478949: proteasome subunit alpha type-1-like [K02725; EC 3.4.25.1]
121481339: proteasome subunit alpha type-1-like [K02725; EC 3.4.25.1]
121482361: proteasome subunit alpha type-1-like [K02725; EC 3.4.25.1]
121482978: proteasome subunit alpha type-1 [K02725; EC 3.4.25.1]
121484953: proteasome subunit alpha type-1-like [K02725; EC 3.4.25.1]
121487435: proteasome subunit alpha type-1-like [K02725; EC 3.4.25.1]
121487458: proteasome subunit alpha type-1 [K02725; EC 3.4.25.1]
121494287: proteasome subunit alpha type-1-like [K02725; EC 3.4.25.1]
121495609: proteasome subunit alpha type-1-like [K02725; EC 3.4.25.1]
PSMA2 (121472279): proteasome subunit alpha type-2 [K02726; EC 3.4.25.1]
121495064: proteasome subunit alpha type-2-like [K02726; EC 3.4.25.1]
121489391: proteasome subunit alpha type-3-like [K02727; EC 3.4.25.1]
PSMA3 (121492831): proteasome subunit alpha type-3 [K02727; EC 3.4.25.1]
121493353: proteasome subunit alpha type-3-like [K02727; EC 3.4.25.1]
PSMA4 (121483899): proteasome subunit alpha type-4 [K02728; EC 3.4.25.1]
PSMA5 (121487730): proteasome subunit alpha type-5 [K02729; EC 3.4.25.1]
121473903: proteasome subunit alpha type-6 [K02730; EC 3.4.25.1]
PSMA6 (121493786): proteasome subunit alpha type-6 [K02730; EC 3.4.25.1]
121500084: proteasome subunit alpha type-6-like [K02730; EC 3.4.25.1]
PSMA7 (121478069): proteasome subunit alpha type-7 [K02731; EC 3.4.25.1]
PSMA8 (121494777): proteasome subunit alpha-type 8 [K02731; EC 3.4.25.1]
PSMB1 (121494801): proteasome subunit beta type-1 [K02732; EC 3.4.25.1]
PSMB2 (121481629): proteasome subunit beta type-2 isoform X1 [K02734; EC 3.4.25.1]
121490146: proteasome subunit beta type-2-like [K02734; EC 3.4.25.1]
PSMB3 (121472953): proteasome subunit beta type-3 [K02735; EC 3.4.25.1]
121494851: proteasome subunit beta type-3-like [K02735; EC 3.4.25.1]
PSMB4 (121492141): proteasome subunit beta type-4 [K02736; EC 3.4.25.1]
PSMB5 (121493885): proteasome subunit beta type-5 [K02737; EC 3.4.25.1]
121474450: proteasome subunit beta type-6-like [K02738; EC 3.4.25.1]
121492681: proteasome subunit beta type-6-like [K02738; EC 3.4.25.1]
PSMB6 (121500426): proteasome subunit beta type-6 isoform X1 [K02738; EC 3.4.25.1]
PSMB7 (121472829): proteasome subunit beta type-7 [K02739; EC 3.4.25.1]
PSMD2 (121477457): 26S proteasome non-ATPase regulatory subunit 2 [K03028]
PSMD4 (121490830): 26S proteasome non-ATPase regulatory subunit 4 [K03029]
PSMD14 (121471852): 26S proteasome non-ATPase regulatory subunit 14 [K03030]
121482678: LOW QUALITY PROTEIN: 26S proteasome non-ATPase regulatory subunit 8-like [K03031]
PSMD8 (121485757): 26S proteasome non-ATPase regulatory subunit 8 [K03031]
PSMD1 (121497292): 26S proteasome non-ATPase regulatory subunit 1 [K03032]
PSMD3 (121473831): 26S proteasome non-ATPase regulatory subunit 3 [K03033]
PSMD12 (121473773): 26S proteasome non-ATPase regulatory subunit 12 [K03035]
PSMD11 (121473527): 26S proteasome non-ATPase regulatory subunit 11 [K03036]
PSMD6 (121496152): 26S proteasome non-ATPase regulatory subunit 6 [K03037]
PSMD7 (121500700): 26S proteasome non-ATPase regulatory subunit 7 [K03038]
PSMD13 (121501455): 26S proteasome non-ATPase regulatory subunit 13 [K03039]
PSMC2 (121501798): 26S proteasome regulatory subunit 7 [K03061]
121488865: 26S proteasome regulatory subunit 4-like [K03062]
PSMC1 (121493181): 26S proteasome regulatory subunit 4 [K03062]
121496205: uncharacterized protein LOC121496205 isoform X1 [K03062]
121497986: LOW QUALITY PROTEIN: 26S proteasome regulatory subunit 4-like [K03062]
PSMC4 (121484698): 26S proteasome regulatory subunit 6B [K03063]
121478103: LOW QUALITY PROTEIN: 26S proteasome regulatory subunit 10B-like [K03064]
PSMC6 (121493675): 26S proteasome regulatory subunit 10B isoform X1 [K03064]
PSMC3 (121471808): 26S proteasome regulatory subunit 6A [K03065]
PSMC5 (121474166): 26S proteasome regulatory subunit 8 [K03066]
TBPL1 (121484021): TATA box-binding protein-like 1 isoform X1 [K03120]
TBPL2 (121492537): TATA box-binding protein-like 2 [K03120]
TBP (121494792): TATA-box-binding protein [K03120]
GTF2B (121488134): transcription initiation factor TFIIB [K03124]
TRAF2 (121473786): TNF receptor-associated factor 2 isoform X1 [K03173; EC 2.3.2.27]
CACNA1A (121495291): voltage-dependent P/Q-type calcium channel subunit alpha-1A isoform X1 [K04344]
MAP3K5 (121481859): mitogen-activated protein kinase kinase kinase 5 [K04426; EC 2.7.11.25]
MAPK8 (121482830): mitogen-activated protein kinase 8 isoform X1 [K04440; EC 2.7.11.24]
MAPK10 (121493739): mitogen-activated protein kinase 10 isoform X1 [K04440; EC 2.7.11.24]
MAPK9 (121494640): mitogen-activated protein kinase 9 isoform X1 [K04440; EC 2.7.11.24]
AKT2 (121482033): RAC-beta serine/threonine-protein kinase [K04456; EC 2.7.11.1]
121482375: LOW QUALITY PROTEIN: RAC-gamma serine/threonine-protein kinase-like [K04456; EC 2.7.11.1]
AKT3 (121488903): RAC-gamma serine/threonine-protein kinase isoform X1 [K04456; EC 2.7.11.1]
AKT1 (121493415): RAC-alpha serine/threonine-protein kinase [K04456; EC 2.7.11.1]
GRM1 (121479810): metabotropic glutamate receptor 1 isoform X1 [K04603]
GNAQ (121484745): guanine nucleotide-binding protein G(q) subunit alpha [K04634]
SP1 (121479904): transcription factor Sp1 isoform X1 [K04684]
KCNC3 (121485403): potassium voltage-gated channel Shaw-related subfamily C member 3 [K04889]
KCND3 (121490876): potassium voltage-gated channel Shal-related subfamily D member 3 [K04893]
ITPR1 (121495032): inositol 1,4,5-trisphosphate receptor type 1 isoform X1 [K04958]
ITPR2 (121479635): inositol 1,4,5-trisphosphate receptor type 2 isoform X1 [K04959]
ITPR3 (121479576): inositol 1,4,5-trisphosphate receptor type 3 isoform X1 [K04960]
RYR1 (121483797): LOW QUALITY PROTEIN: ryanodine receptor 1 [K04961]
TRPC3 (121493461): short transient receptor potential channel 3 isoform X1 [K04966]
GRIA1 (121488075): glutamate receptor 1 isoform X1 [K05197]
GRIA2 (121480895): glutamate receptor 2 isoform X1 [K05198]
GRIA3 (121482829): glutamate receptor 3 isoform X1 [K05199]
GRIN1 (121473250): glutamate receptor ionotropic, NMDA 1 isoform X1 [K05208]
GRIN2A (121488229): glutamate receptor ionotropic, NMDA 2A [K05209]
GRIN2B (121479649): glutamate receptor ionotropic, NMDA 2B [K05210]
GRIN2C (121472747): glutamate receptor ionotropic, NMDA 2C isoform X1 [K05211]
GRIN2D (121481281): glutamate receptor ionotropic, NMDA 2D [K05212]
GRIN3A (121495448): glutamate receptor ionotropic, NMDA 3A isoform X1 [K05213]
GRIN3B (121494970): glutamate receptor ionotropic, NMDA 3B isoform X1 [K05214]
SLC1A6 (121495454): solute carrier family 1 (high affinity glutamate/aspartate transporter), member 6 [K05617]
ATP2A3 (121473526): sarcoplasmic/endoplasmic reticulum calcium ATPase 3 isoform X1 [K05853; EC 7.2.2.10]
ATP2A2 (121475557): sarcoplasmic/endoplasmic reticulum calcium ATPase 2 [K05853; EC 7.2.2.10]
ATP2A1 (121486620): sarcoplasmic/endoplasmic reticulum calcium ATPase 1 [K05853; EC 7.2.2.10]
PLCB3 (121472045): 1-phosphatidylinositol 4,5-bisphosphate phosphodiesterase beta-3 [K05858; EC 3.1.4.11]
PLCB2 (121476506): 1-phosphatidylinositol 4,5-bisphosphate phosphodiesterase beta-2 isoform X1 [K05858; EC 3.1.4.11]
PLCB1 (121477755): 1-phosphatidylinositol 4,5-bisphosphate phosphodiesterase beta-1 isoform X1 [K05858; EC 3.1.4.11]
PLCB4 (121478236): 1-phosphatidylinositol 4,5-bisphosphate phosphodiesterase beta-4 isoform X1 [K05858; EC 3.1.4.11]
VDAC1 (121495756): voltage-dependent anion-selective channel protein 1 [K05862]
SLC25A6 (121482903): ADP/ATP translocase 3 [K05863]
SLC25A5 (121483578): ADP/ATP translocase 2 [K05863]
121484768: ADP/ATP translocase 2-like [K05863]
SLC25A4 (121489244): ADP/ATP translocase 1 [K05863]
SLC25A31 (121493538): ADP/ATP translocase 4 [K05863]
RBPJL (121477726): recombining binding protein suppressor of hairless-like protein [K06053]
RBPJ (121489096): recombining binding protein suppressor of hairless isoform X1 [K06053]
RELN (121471407): LOW QUALITY PROTEIN: reelin [K06249; EC 3.4.21.-]
ADRM1 (121477985): proteasomal ubiquitin receptor ADRM1 [K06691]
PSMD9 (121475710): 26S proteasome non-ATPase regulatory subunit 9 [K06693]
MTOR (121496713): serine/threonine-protein kinase mTOR [K07203; EC 2.7.11.1]
NFYA (121486162): nuclear transcription factor Y, alpha [K08064]
ULK2 (121499608): serine/threonine-protein kinase ULK2 isoform X1 [K08269; EC 2.7.11.1]
ATG13 (121501622): autophagy-related protein 13 isoform X1 [K08331]
PIK3R4 (121478786): phosphoinositide 3-kinase regulatory subunit 4 [K08333; EC 2.7.11.1]
BECN1 (121473902): beclin-1 isoform X1 [K08334]
BECN2 (121487649): beclin-2 [K08334]
RORA (121483197): RAR-related orphan receptor alpha [K08532]
121474881: cytochrome c [K08738]
121480404: cytochrome c-like [K08738]
121482342: cytochrome c-like [K08738]
121488803: cytochrome c-like [K08738]
ERN1 (121473044): serine/threonine-protein kinase/endoribonuclease IRE1 isoform X1 [K08852; EC 2.7.11.1, 3.1.26.-]
AFG3L2 (121489270): AFG3 family protein [K08956; EC 3.4.24.-]
XBP1 (121475808): LOW QUALITY PROTEIN: X-box-binding protein 1 [K09027]
MYOD1 (121476371): myogenic factor 3 [K09064]
PPIF (121486851): peptidyl-prolyl cis-trans isomerase F, mitochondrial [K09565; EC 5.2.1.8]
SEM1 (121474893): 26S proteasome complex subunit SEM1 [K10881]
121498566: 26S proteasome complex subunit SEM1-like [K10881]
KAT5 (121472144): histone acetyltransferase KAT5 isoform X1 [K11304; EC 2.3.1.48]
ATXN3 (121493359): ataxin-3 isoform X1 [K11863; EC 3.4.22.-]
NOP56 (121478251): nucleolar protein 56 [K14564]
VDAC2 (121486531): voltage-dependent anion-selective channel protein 2 [K15040]
121482482: LOW QUALITY PROTEIN: voltage-dependent anion-selective channel protein 3-like [K15041]
VDAC3 (121489937): voltage-dependent anion-selective channel protein 3 isoform X1 [K15041]
PDYN (121478016): proenkephalin-B [K15840]
OPA1 (121478903): dynamin-like 120 kDa protein, mitochondrial isoform X1 [K17079; EC 3.6.5.5]
RB1CC1 (121498508): RB1-inducible coiled-coil protein 1 isoform X1 [K17589]
TWNK (121480602): twinkle protein, mitochondrial isoform X1 [K17680; EC 5.6.2.3]
ATG14 (121493539): beclin 1-associated autophagy-related key regulator [K17889]
ATG2A (121471906): autophagy-related protein 2 homolog A [K17906]
ATG2B (121493696): autophagy-related protein 2 homolog B isoform X1 [K17906]
WIPI1 (121472810): WD repeat domain phosphoinositide-interacting protein 1 isoform X1 [K17908]
WIPI2 (121487586): WD repeat domain phosphoinositide-interacting protein 2 isoform X1 [K17908]
121499726: WD repeat domain phosphoinositide-interacting protein 2-like isoform X1 [K17908]
PUM2 (121490492): pumilio RNA-binding family [K17943]
PUM1 (121496502): pumilio RNA-binding family [K17943]
AMBRA1 (121501658): activating molecule in BECN1-regulated autophagy protein 1 isoform X1 [K17985]
ATXN10 (121490665): ataxin-10 [K19323]
BEAN1 (121501030): protein BEAN1 [K19324]
PRKCB (121487652): protein kinase C beta type isoform X1 [K19662; EC 2.7.11.13]
PRKCG (121480810): protein kinase C gamma type [K19663; EC 2.7.11.13]
ATG101 (121480328): autophagy-related protein 101 isoform X1 [K19730]
VLDLR (121484523): very low-density lipoprotein receptor [K20053]
DAB1 (121500771): disabled homolog 1 [K20054]
CIC (121484599): capicua transcriptional repressor [K20225]
MCU (121486349): calcium uniporter protein, mitochondrial isoform X1 [K20858]
NRBF2 (121488149): nuclear receptor-binding factor 2 isoform X1 [K21246]
ULK1 (121475361): LOW QUALITY PROTEIN: serine/threonine-protein kinase ULK1 [K21357; EC 2.7.11.1]
OMA1 (121500646): metalloendopeptidase OMA1, mitochondrial [K23010; EC 3.4.24.-]
ATXN1L (121499690): ataxin-1-like [K23616]
ATXN1 (121500412): ataxin-1 [K23616]
ATXN2 (121475524): ataxin-2 isoform X1 [K23625]
ATXN2L (121487313): ataxin-2-like protein isoform X1 [K23625]
FGF14 (121477070): fibroblast growth factor 14 isoform X1 [K23920]
SPTBN2 (121472014): spectrin beta chain, non-erythrocytic 2 isoform X1 [K23932]

This pathway is Spinocerebellar ataxia - Vulpes lagopus (Arctic fox).
KEGG pathway vlg05017
Class: Human Diseases > Neurodegenerative disease
